Fatty Acid Metabolism in Demetria terragena DSM 11295
Subsystem of EMBL GEMs Demetria terragena DSM 11295, a genome-scale metabolic model of Demetria terragena DSM 11295. It holds 5 reactions and 3 genes.
The model file names no subsystems; reactions are grouped by the subsystem or pathway that their identifiers have in BiGG, VMH, KEGG or MetaCyc, so a group may be only a fragment of its pathway.

reaction | equation | compartment | EC | gene rule | PMID
Palmitoyl CoA desaturase  n C160CoA   n C161CoA | H+ + NADPH + O2 + Palmitoyl-CoA (n-C16:0CoA) → 2 H2O + Hexadecenoyl-CoA (n-C16:1CoA) + NADP+ | cytosol | 1.14.19.1 | WP_018157729.1 | -
Fatty acid synthase  n C140 | Dodecanoate (n-C12:0) + 3 H+ + Malonyl-CoA + 2 NADPH → CO2 + CoA + H2O + 2 NADP+ + Tetradecanoate (n-C14:0) | cytosol | 2.3.1.85 | WP_018155135.1 | -
PLCD | H2O + Phosphatidyl 1D myo inositol → 1,2-Diacyl-sn-glycerol (dihexadecanoyl, n-C16:0) + H+ + 1D-myo-Inositol 1-phosphate | cytosol | - | WP_018156259.1 | -
PLIPA1E160 | H2O + Phosphatidylethanolamine (dihexadecanoyl, n-C16:0) → 2-Acyl-sn-glycero-3-phosphoethanolamine (n-C16:0) + H+ + Hexadecanoate (n-C16:0) | cytosol | 3.1.1.32 | - | -
PLIPA1E180 | H2O + Phosphatidylethanolamine (dioctadecanoyl, n-C18:0) → 2-Acyl-sn-glycero-3-phosphoethanolamine (n-C18:0) + H+ + Octadecanoate (n-C18:0) | cytosol | 3.1.1.32 | - | -

Genes: WP_018157729.1, WP_018155135.1, WP_018156259.1